Pyridoxine 5'-phosphate biosynthesis in Pectobacterium fontis

Class: Cofactor biosynthesis. Proteins placed by automatic annotation (unreviewed entries).

Sub-pathway: pyridoxine 5'-phosphate from D-erythrose 4-phosphate
Step 1 of 5: erythrose-4-phosphate dehydrogenase (EC 1.2.1.72). Genes: gapA (OI69_06255, A0A7V8IK12)
  D-erythrose 4-phosphate + NAD(+) + H2O = 4-phospho-D-erythronate + NADH + 2 H(+) [RHEA:12056]
Step 2 of 5: 4-phosphoerythronate dehydrogenase (EC 1.1.1.290). Genes: pdxB (OI69_09905, A0A7V8IJ08)
  4-phospho-D-erythronate + NAD(+) = (R)-3-hydroxy-2-oxo-4-phosphooxybutanoate + NADH + H(+) [RHEA:18829]
Step 3 of 5: phosphoserine transaminase (EC 2.6.1.52). Genes: serC (OI69_09165, A0A7V8L531)
  4-(phosphooxy)-L-threonine + 2-oxoglutarate = (R)-3-hydroxy-2-oxo-4-phosphooxybutanoate + L-glutamate [RHEA:16573]
  O-phospho-L-serine + 2-oxoglutarate = 3-phosphooxypyruvate + L-glutamate [RHEA:14329]
Step 4 of 5: 4-hydroxythreonine-4-phosphate dehydrogenase (EC 1.1.1.262). Genes: pdxA (OI69_06495, A0A7V8IK52)
  4-(phosphooxy)-L-threonine + NAD(+) = 3-amino-2-oxopropyl phosphate + CO2 + NADH [RHEA:32275]
Step 5 of 5: pyridoxine 5'-phosphate synthase (EC 2.6.99.2). Genes: pdxJ (OI69_16345, A0A7V8L439)
  3-amino-2-oxopropyl phosphate + 1-deoxy-D-xylulose 5-phosphate = pyridoxine 5'-phosphate + phosphate + 2 H2O + H(+) [RHEA:15265]
